# RNA biosynthesis > transcriptional regulation > transcriptional repression > transcriptional co-repressor (ECAP)

Organism: Carpinus fangiana
Source: MapMan bin assignment (PLAZA 5.0)

Genes assigned to this bin (1):
- Cfa014695

Identifier: 15.5.51.2
Parent bin: RNA biosynthesis > transcriptional regulation > transcriptional repression
